Organism: Marinobacter lutaoensis. Proteins placed by automatic annotation (unreviewed entries).

Sub-pathway: 7,8-diaminononanoate from 8-amino-7-oxononanoate (SAM route)
Step 1 of 1: adenosylmethionine--8-amino-7-oxononanoate transaminase (EC 2.6.1.62). Genes: bioA (BTO32_10520, A0A1V2DS04)
  (8S)-8-amino-7-oxononanoate + S-adenosyl-L-methionine = S-adenosyl-4-methylsulfanyl-2-oxobutanoate + (7R,8S)-7,8-diammoniononanoate [RHEA:16861]

Sub-pathway: biotin from 7,8-diaminononanoate
Step 1 of 2: dethiobiotin synthase (EC 6.3.3.3). Genes: bioD (BTO32_00290, A0A1V2DVZ0)
  (7R,8S)-7,8-diammoniononanoate + CO2 + ATP = (4R,5S)-dethiobiotin + ADP + phosphate + 3 H(+) [RHEA:15805]
Step 2 of 2: biotin synthase (EC 2.8.1.6). Genes: bioB (BTO32_00275, A0A1V2DW82)
  (4R,5S)-dethiobiotin + (sulfur carrier)-SH + 2 reduced [2Fe-2S]-[ferredoxin] + 2 S-adenosyl-L-methionine = (sulfur carrier)-H + biotin + 2 5'-deoxyadenosine + 2 L-methionine + 2 oxidized [2Fe-2S]-[ferredoxin] [RHEA:22060]

Not placed at a step:
Member: malonyl-[acyl-carrier protein] O-methyltransferase (EC 2.1.1.197). Genes: bioC (BTO32_00285, A0A1V2DYH1)
  malonyl-[ACP] + S-adenosyl-L-methionine = malonyl-[ACP] methyl ester + S-adenosyl-L-homocysteine [RHEA:17105]
Member: 8-amino-7-oxononanoate synthase (EC 2.3.1.47). Genes: bioF (BTO32_00280, A0A1V2DW08)
  6-carboxyhexanoyl-[ACP] + L-alanine + H(+) = (8S)-8-amino-7-oxononanoate + holo-[ACP] + CO2 [RHEA:42288]

Pathway: biotin biosynthesis (cofactor biosynthesis) in Marinobacter lutaoensis.
